Organism: Phaetusa simplex. Proteins placed by automatic annotation (unreviewed entries).

Member: prostaglandin-E synthase (EC 5.3.99.3). Genes: Ptges2 (PHASIM_R05887, A0A7L4B3S6)
  prostaglandin H2 = prostaglandin E2 [RHEA:12893]
  prostaglandin H2 = (12S)-hydroxy-(5Z,8E,10E)-heptadecatrienoate + malonaldehyde [RHEA:48644]
Member. Genes: Ptgs2 (PHASIM_R00532, A0A7L4AMI3)
  (9Z,12Z)-octadecadienoate + AH2 + O2 = (9R)-hydroxy-(10E,12Z)-octadecadienoate + A + H2O [RHEA:75447]
  (9Z,12Z)-octadecadienoate + AH2 + O2 = (9S)-hydroxy-(10E,12Z)-octadecadienoate + A + H2O [RHEA:75459]
  (9Z,12Z)-octadecadienoate + AH2 + O2 = (13S)-hydroxy-(9Z,11E)-octadecadienoate + A + H2O [RHEA:75451]
  (9Z,12Z)-octadecadienoate + AH2 + O2 = (13R)-hydroxy-(9Z,11E)-octadecadienoate + A + H2O [RHEA:75455]
Member. Genes: Ptgs1 (PHASIM_R04538, A0A7L4ATN5)
  (9Z,12Z)-octadecadienoate + AH2 + O2 = (13S)-hydroxy-(9Z,11E)-octadecadienoate + A + H2O [RHEA:75451]
  (9Z,12Z)-octadecadienoate + AH2 + O2 = (13R)-hydroxy-(9Z,11E)-octadecadienoate + A + H2O [RHEA:75455]
  (9Z,12Z)-octadecadienoate + AH2 + O2 = (9S)-hydroxy-(10E,12Z)-octadecadienoate + A + H2O [RHEA:75459]
  (9Z,12Z)-octadecadienoate + AH2 + O2 = (9R)-hydroxy-(10E,12Z)-octadecadienoate + A + H2O [RHEA:75447]

Pathway: prostaglandin biosynthesis (lipid metabolism) in Phaetusa simplex.
